Dimethylallyl diphosphate biosynthesis in Camellia sinensis var. sinensis

Class: Isoprenoid biosynthesis. Proteins placed by automatic annotation (unreviewed entries).

Other members. Genes: TEA_000389 (A0A4S4DJS4)
